# Oxidative phosphorylation - Legionella clemsonensis
KEGG pathway lcd00190
Organism: Legionella clemsonensis (Prokaryotes > Bacteria > other Gammaproteobacteria > Legionella)
Projected from a reference pathway through KEGG orthologs, so not all of it need apply to this organism.
Class: Metabolism > Energy metabolism

[Reactions]
  Ubiquinone + NADH + H+ => Ubiquinol + NAD+. Ubiquinone + NADH + H+ + 4 H+ <=> Ubiquinol + NAD+ + 4 H+ (R11945, EC 7.1.1.2). Catalysed by NADH-quinone oxidoreductase subunit A: ndhC (clem_01440); NADH-quinone oxidoreductase subunit B: nuoB (clem_01445); NADH-quinone oxidoreductase subunit C: nuoC1 (clem_01450).

[Modules complete in this genome]
  NADH:quinone oxidoreductase, prokaryotes (M00144)
  Succinate dehydrogenase, prokaryotes (M00149)
  Cytochrome bc1 complex respiratory unit (M00151)
  Cytochrome c oxidase, prokaryotes (M00155)
  F-type ATPase, prokaryotes and chloroplasts (M00157)
